Cobalamine/B12 biosynthesis in Amphritea atlantica JCM 14776

Genome GCF_024347255.1 (Gammaproteobacteria); 2 of 24 orthologous groups present.

- CysG, Uroporphyrinogen-III C-methyltransferase (COG0007; EC 2.1.1.107): OCU43_RS05750 (WP_091360753.1, 474 aa), OCU43_RS08285 (WP_091353324.1, 284 aa)
- PduO, Cob(II)alamin adenosyltransferase (COG2096; EC 2.5.1.17): OCU43_RS18145 (WP_091357628.1, 194 aa)
Not found in this genome: CobF (COG2243), CobJ (COG1010), CobM (COG2875), CobK (COG2099), CobL (COG2241), CobL (COG2242), CobH (COG2082), CobB (COG1797), CobN (COG1429), CobT2 (COG4547), BtuR (COG2109), CobQ (COG1492), CbiB (COG1270), CobY (COG2266), CobU (COG2087), CobS (COG0368), CbiK (COG4822), SirB (COG2138), CbiG (COG2073), CbiD (COG1903), CobT (COG2038), CbiZ (COG1865)
